NAD(+) biosynthesis in Azospirillum cavernae

Class: Cofactor biosynthesis. Proteins placed by automatic annotation (unreviewed entries).

Sub-pathway: iminoaspartate from L-aspartate (oxidase route)
Step 1 of 1: L-aspartate oxidase (EC 1.4.3.16). Genes: D3877_21830 (A0A418VSF5)
  L-aspartate + O2 = iminosuccinate + H2O2 [RHEA:25876]

Sub-pathway: quinolinate from iminoaspartate
Step 1 of 1: quinolinate synthase (EC 2.5.1.72). Genes: nadA (D3877_21835, A0A418VTA3)
  iminosuccinate + dihydroxyacetone phosphate = quinolinate + phosphate + 2 H2O + H(+) [RHEA:25888]

Sub-pathway: nicotinate D-ribonucleotide from quinolinate
Step 1 of 1: nicotinate-nucleotide diphosphorylase (carboxylating) (EC 2.4.2.19). Genes: D3877_21825 (A0A418VSH4)
  nicotinate beta-D-ribonucleotide + CO2 + diphosphate = quinolinate + 5-phospho-alpha-D-ribose 1-diphosphate + 2 H(+) [RHEA:12733]

Sub-pathway: deamido-NAD(+) from nicotinate D-ribonucleotide
Step 1 of 1: nicotinate-nucleotide adenylyltransferase (EC 2.7.7.18). Genes: nadD (D3877_01575, A0A418W039)
  nicotinate beta-D-ribonucleotide + ATP + H(+) = deamido-NAD(+) + diphosphate [RHEA:22860]

Sub-pathway: NAD(+) from deamido-NAD(+) (L-Gln route)
Step 1 of 1: NAD(+) synthase (glutamine-hydrolyzing) (EC 6.3.5.1). Genes: nadE (D3877_23820, A0A418VPG4), D3877_16580 (A0A418VZ33)
  deamido-NAD(+) + L-glutamine + ATP + H2O = L-glutamate + AMP + diphosphate + NAD(+) + H(+) [RHEA:24384]
